One subsystem of EMBL GEMs Sediminibacillus halophilus CGMCC 1 6199, a genome-scale metabolic model of Sediminibacillus halophilus CGMCC 1 6199: 4 reactions and 4 genes.
The model file names no subsystems; reactions are grouped by the subsystem or pathway that their identifiers have in BiGG, VMH, KEGG or MetaCyc, so a group may be only a fragment of its pathway.

1. Beta-glucosidase, EC 3.2.1.74
   H2O + Cellobiose -> 2 D-Glucose  (cytosol)
   Genes: WP_074599973.1

2. Beta-glucoside kinase
   ATP + H2O + Cellobiose -> ADP + D-Glucose 6-phosphate + D-Glucose + H+  (cytosol)
   Genes: WP_083334728.1

3. Alpha glucosidase, EC 3.2.1.20
   H2O + Maltose -> 2 D-Glucose  (cytosol)
   Genes: WP_074598781.1

4. Maltose phosphorylase, EC 2.4.1.8
   Maltose + Phosphate -> D-Glucose + Beta D Glucose 1 phosphate  (cytosol)
   Genes: WP_074598884.1

Subsystem: Starch and sucrose metabolism